Target: Ikzf4
Organism: Rattus norvegicus (translated from human by orthology)
Evidence: text mining, prediction, high-throughput screens or automatic expansion of pathway diagrams; not curated as such by hand
Identifier: A0A8I6AS15

Text-mined or predicted regulation:
Transcription factors without a cited paper, each regulates transcription of Ikzf4: A0A8I5ZMQ8, Egr1, Gata2, Hnf4a, Prdm14, Tfap2c, Zfp263 [PAZAR, DoRothEA confidence D]; Elk1 [ReMap, DoRothEA confidence D]; Irf2 [HOCOMOCO, ReMap, DoRothEA confidence C]